Organism: Litorilituus lipolyticus. Proteins placed by automatic annotation (unreviewed entries).

Sub-pathway: L-glutamate 5-semialdehyde from L-glutamate
Step 1 of 2: glutamate 5-kinase (EC 2.7.2.11). Genes: proB (EPA86_14855, A0A502KTB1)
  L-glutamate + ATP = L-glutamyl 5-phosphate + ADP [RHEA:14877]
Step 2 of 2: glutamate-5-semialdehyde dehydrogenase (EC 1.2.1.41). Genes: proA (EPA86_14850, A0A502KQI0)
  L-glutamate 5-semialdehyde + phosphate + NADP(+) = L-glutamyl 5-phosphate + NADPH + H(+) [RHEA:19541]

Sub-pathway: L-proline from L-glutamate 5-semialdehyde
Step 1 of 1: pyrroline-5-carboxylate reductase (EC 1.5.1.2). Genes: proC (EPA86_06065, A0A502KYH8)
  L-proline + NADP(+) = (S)-1-pyrroline-5-carboxylate + NADPH + 2 H(+) [RHEA:14109]
  L-proline + NAD(+) = (S)-1-pyrroline-5-carboxylate + NADH + 2 H(+) [RHEA:14105]

Pathway: L-proline biosynthesis (amino-acid biosynthesis) in Litorilituus lipolyticus.
